Organism: Sulfitobacter noctilucicola. Proteins placed by automatic annotation (unreviewed entries).

Sub-pathway: IMP from 5-formamido-1-(5-phospho-D-ribosyl)imidazole-4-carboxamide
Step 1 of 1: IMP cyclohydrolase (EC 3.5.4.10); phosphoribosylaminoimidazolecarboxamide formyltransferase (EC 2.1.2.3). Genes: purH (GGR93_000057, A0A7W6M6C7)
  IMP + H2O = 5-formamido-1-(5-phospho-D-ribosyl)imidazole-4-carboxamide [RHEA:18445]
  (6R)-10-formyltetrahydrofolate + 5-amino-1-(5-phospho-beta-D-ribosyl)imidazole-4-carboxamide = 5-formamido-1-(5-phospho-D-ribosyl)imidazole-4-carboxamide + (6S)-5,6,7,8-tetrahydrofolate [RHEA:22192]

Sub-pathway: N(1)-(5-phospho-D-ribosyl)glycinamide from 5-phospho-alpha-D-ribose 1-diphosphate
Step 1 of 2: amidophosphoribosyltransferase (EC 2.4.2.14). Genes: purF (GGR93_001891, A0A7W6M7X1)
  5-phospho-beta-D-ribosylamine + L-glutamate + diphosphate = 5-phospho-alpha-D-ribose 1-diphosphate + L-glutamine + H2O [RHEA:14905]
Step 2 of 2: phosphoribosylamine--glycine ligase (EC 6.3.4.13). Genes: purD (GGR93_002096, A0A7W6Q451)
  5-phospho-beta-D-ribosylamine + glycine + ATP = N(1)-(5-phospho-beta-D-ribosyl)glycinamide + ADP + phosphate + H(+) [RHEA:17453]

Sub-pathway: N(2)-formyl-N(1)-(5-phospho-D-ribosyl)glycinamide from N(1)-(5-phospho-D-ribosyl)glycinamide (10-formyl THF route)
Step 1 of 1: phosphoribosylglycinamide formyltransferase 1 (EC 2.1.2.2). Genes: purN (GGR93_001703, A0A7W6Q396)
  N(1)-(5-phospho-beta-D-ribosyl)glycinamide + (6R)-10-formyltetrahydrofolate = N(2)-formyl-N(1)-(5-phospho-beta-D-ribosyl)glycinamide + (6S)-5,6,7,8-tetrahydrofolate + H(+) [RHEA:15053]

Sub-pathway: 5-amino-1-(5-phospho-D-ribosyl)imidazole from N(2)-formyl-N(1)-(5-phospho-D-ribosyl)glycinamide
Step 1 of 2: phosphoribosylformylglycinamidine synthase (EC 6.3.5.3). Genes: purS (GGR93_001688, A0A7W6Q391), purL (GGR93_001872, A0A7W6Q4E7)
  N(2)-formyl-N(1)-(5-phospho-beta-D-ribosyl)glycinamide + L-glutamine + ATP + H2O = 2-formamido-N(1)-(5-O-phospho-beta-D-ribosyl)acetamidine + L-glutamate + ADP + phosphate + H(+) [RHEA:17129]
Step 1 of 2: phosphoribosylformylglycinamidine synthase (EC 6.3.5.3); glutaminase (EC 3.5.1.2). Genes: purQ (GGR93_001687, A0A7W6M7K8)
  N(2)-formyl-N(1)-(5-phospho-beta-D-ribosyl)glycinamide + L-glutamine + ATP + H2O = 2-formamido-N(1)-(5-O-phospho-beta-D-ribosyl)acetamidine + L-glutamate + ADP + phosphate + H(+) [RHEA:17129]
  L-glutamine + H2O = L-glutamate + NH4(+) [RHEA:15889]
Step 2 of 2: phosphoribosylformylglycinamidine cyclo-ligase (EC 6.3.3.1). Genes: purM (GGR93_001704, A0A7W6M9G7)
  2-formamido-N(1)-(5-O-phospho-beta-D-ribosyl)acetamidine + ATP = 5-amino-1-(5-phospho-beta-D-ribosyl)imidazole + ADP + phosphate + H(+) [RHEA:23032]

Sub-pathway: 5-amino-1-(5-phospho-D-ribosyl)imidazole-4-carboxylate from 5-amino-1-(5-phospho-D-ribosyl)imidazole (N5-CAIR route)
Step 1 of 2: 5-(carboxyamino)imidazole ribonucleotide synthase (EC 6.3.4.18). Genes: purK (GGR93_001215, A0A7W6Q3U3)
  5-amino-1-(5-phospho-beta-D-ribosyl)imidazole + hydrogencarbonate + ATP = 5-carboxyamino-1-(5-phospho-D-ribosyl)imidazole + ADP + phosphate + 2 H(+) [RHEA:19317]
Step 2 of 2: 5-(carboxyamino)imidazole ribonucleotide mutase (EC 5.4.99.18). Genes: purE (GGR93_001216, A0A7W6Q577)
  5-carboxyamino-1-(5-phospho-D-ribosyl)imidazole + H(+) = 5-amino-1-(5-phospho-D-ribosyl)imidazole-4-carboxylate [RHEA:13193]

Sub-pathway: 5-amino-1-(5-phospho-D-ribosyl)imidazole-4-carboxamide from 5-amino-1-(5-phospho-D-ribosyl)imidazole-4-carboxylate
Step 1 of 2: phosphoribosylaminoimidazolesuccinocarboxamide synthase (EC 6.3.2.6). Genes: purC (GGR93_001689, A0A7W6M9F3)
  5-amino-1-(5-phospho-D-ribosyl)imidazole-4-carboxylate + L-aspartate + ATP = (2S)-2-[5-amino-1-(5-phospho-beta-D-ribosyl)imidazole-4-carboxamido]succinate + ADP + phosphate + 2 H(+) [RHEA:22628]
Step 2 of 2: adenylosuccinate lyase (EC 4.3.2.2). Genes: GGR93_003293 (A0A7W6MAI4)
  N(6)-(1,2-dicarboxyethyl)-AMP = fumarate + AMP [RHEA:16853]
  (2S)-2-[5-amino-1-(5-phospho-beta-D-ribosyl)imidazole-4-carboxamido]succinate = 5-amino-1-(5-phospho-beta-D-ribosyl)imidazole-4-carboxamide + fumarate [RHEA:23920]

Pathway: IMP biosynthesis via de novo pathway (purine metabolism) in Sulfitobacter noctilucicola.
